Oxidative phosphorylation - Corynebacterium atypicum
KEGG pathway cax00190
Organism: Corynebacterium atypicum (Prokaryotes > Bacteria > Actinomycetota > Corynebacterium)
Genes are placed on KEGG's reference pathway by orthology. The organism may not use every step.
Class: Metabolism > Energy metabolism

## Reactions
- Succinate + Quinone => Fumarate + Hydroquinone. Quinone + Succinate <=> Hydroquinone + Fumarate (R02164, EC 1.3.5.1). Catalysed by succinate dehydrogenase flavoprotein subunit: sdhA (CATYP_01510); succinate dehydrogenase iron-sulfur subunit: CATYP_01515; succinate dehydrogenase cytochrome b subunit: CATYP_01505.

## Other genes on the map
- CATYP_05390: NADH dehydrogenase [K03885; EC 1.6.5.9]
- CATYP_07460: menaquinol-cytochrome C reductase [K03890; EC 7.1.1.8]
- CATYP_07455: menaquinol-cytochrome C reductase [K03891; EC 7.1.1.8]
- CATYP_07465: cytochrome C [K03889; EC 7.1.1.8]
- CATYP_05020: protoheme IX farnesyltransferase [K02257; EC 2.5.1.141]
- CATYP_07475: cytochrome C oxidase [K27109; EC 7.1.1.9]
- CATYP_07470: cytochrome B [K02276; EC 7.1.1.9]
- CATYP_08515: cytochrome C oxidase subunit I [K02274; EC 7.1.1.9]
- CATYP_07480: cytochrome B [K02275; EC 7.1.1.9]
- CATYP_06375: ATP synthase F0F1 subunit alpha [K02111; EC 7.1.2.2, 7.2.2.1]
- CATYP_06365: ATP F0F1 synthase subunit beta [K02112; EC 7.1.2.2, 7.2.2.1]
- CATYP_06370: ATP synthase F0F1 subunit gamma [K02115]
- CATYP_06380: ATP F0F1 synthase subunit delta [K02113]
- CATYP_06360: ATP synthase F0F1 subunit epsilon [K02114]
- CATYP_06395: ATP synthase F0F1 subunit A [K02108]
- CATYP_06385: ATP synthase F0F1 subunit B [K02109]
- CATYP_06390: ATP F0F1 synthase subunit C [K02110]
- CATYP_09140: inorganic pyrophosphatase [K01507; EC 3.6.1.1]
- CATYP_03455: hypothetical protein [K22468; EC 2.7.4.34]
- CATYP_09150: polyphosphate kinase [K22468; EC 2.7.4.34]

## Modules complete in this genome
- Cytochrome bc1 complex respiratory unit (M00151)
- Cytochrome c oxidase, prokaryotes (M00155)
- F-type ATPase, prokaryotes and chloroplasts (M00157)
